Organism: Nocardia huaxiensis. Proteins placed by automatic annotation (unreviewed entries).

Sub-pathway: L-homocysteine from S-adenosyl-L-homocysteine
Step 1 of 1: adenosylhomocysteinase (EC 3.13.2.1). Genes: ahcY (H0264_12315, A0A7D6VHG4)
  S-adenosyl-L-homocysteine + H2O = L-homocysteine + adenosine [RHEA:21708]

Pathway: L-homocysteine biosynthesis (amino-acid biosynthesis) in Nocardia huaxiensis.
